A KEGG organism pathway
Organism: Jatropha curcas (Barbados nut) (Eukaryotes > Plants > Eudicots > Spurge family)
Projected from a reference pathway through KEGG orthologs, so not all of it need apply to this organism.

[Reaction sequence 1]
(1) 1-Phosphatidyl-D-myo-inositol => (GlcNAc)1 (Ino-P)1. UDP-N-acetyl-D-glucosamine + 1-Phosphatidyl-D-myo-inositol <=> UDP + G00143 (R05916, EC 2.4.1.198). Catalysed by phosphatidylinositol N-acetylglucosaminyltransferase subunit A: SETH2 (105628050); phosphatidylinositol N-acetylglucosaminyltransferase subunit C: SETH1 (105647177); phosphatidylinositol N-acetylglucosaminyltransferase subunit Q: 105630013; phosphatidylinositol N-acetylglucosaminyltransferase subunit P: 105630765, 105631305; dolichol phosphate-mannose biosynthesis regulatory protein: DPMS2 (105641183).
(2) (GlcNAc)1 (Ino-P)1 => (GlcN)1 (Ino-P)1. G00143 + H2O <=> G00144 + Acetate (R05917, EC 3.5.1.89). Catalysed by N-acetylglucosaminylphosphatidylinositol deacetylase: 105637339.
(3) (GlcN)1 (Ino-P)1 => (GlcN)1 (Ino(acyl)-P)1. G00144 + Palmitoyl-CoA <=> G00145 + CoA (R05918, EC 2.3.-.-). Catalysed by glucosaminylphosphatidylinositol acyltransferase: 105629831.
(4) (GlcN)1 (Ino(acyl)-P)1 => (GlcN)1 (Ino(acyl)-P)1 (Man)1. Dolichyl phosphate D-mannose + G00145 <=> Dolichyl phosphate + G00146 (R05919, EC 2.4.1.-). Catalysed by GPI mannosyltransferase 1 subunit X: 105641179.
(5) (GlcN)1 (Ino(acyl)-P)1 (Man)1 <=> (GlcN)1 (Ino(acyl)-P)1 (Man)2. G00146 + Dolichyl phosphate D-mannose <=> G13128 + Dolichyl phosphate (R12350, EC 2.4.1.-). Catalysed by GPI mannosyltransferase 2: 105634095.
(6) (GlcN)1 (Ino(acyl)-P)1 (Man)2 <=> (GlcN)1 (Ino(acyl)-P)1 (Man)2 (EtN)1 (P)1. G13128 + Phosphatidylethanolamine <=> G00148 + 1,2-Diacyl-sn-glycerol (R12351, EC 2.7.-.-). Catalysed by GPI ethanolamine phosphate transferase 1: 105642101.
(7) (GlcN)1 (Ino(acyl)-P)1 (Man)2 (EtN)1 (P)1 => (GlcN)1 (Ino(acyl)-P)1 (Man)3 (EtN)1 (P)1. Dolichyl phosphate D-mannose + G00148 <=> Dolichyl phosphate + G00149 (R05922, EC 2.4.1.-). Catalysed by GPI mannosyltransferase 3: 105637032.
(8) (GlcN)1 (Ino(acyl)-P)1 (Man)3 (EtN)1 (P)1 => (GlcN)1 (Ino(acyl)-P)1 (Man)3 (EtN)2 (P)2. Phosphatidylethanolamine + G00149 <=> 1,2-Diacyl-sn-glycerol + G13044 (R08107, EC 2.7.-.-). Catalysed by GPI ethanolamine phosphate transferase 2/3 subunit F: 105630290.
(9) (GlcN)1 (Ino(acyl)-P)1 (Man)3 (EtN)2 (P)2 => (GlcN)1 (Ino(acyl)-P)1 (Man)3 (EtN)3 (P)3. Phosphatidylethanolamine + G13044 <=> 1,2-Diacyl-sn-glycerol + G13152 (R12702, EC 2.7.-.-). Catalysed by GPI ethanolamine phosphate transferase 2/3 subunit F: 105630290; ethanolamine phosphate transferase 2 subunit G: 105641676.

[Reaction sequence 2 (genes listed for only part of it)]
(1) C22970 => C22971. C22970 + H2O <=> C22971 + Hexadecanoic acid (R13398, EC 3.-.-.-). Catalysed by GPI inositol-deacylase: 105644225, 105638935.
(2) C22971 => C22963. C22971 + H2O <=> C22963 + Ethanolamine phosphate (R13399, EC 3.1.-.-). Catalysed by ethanolamine phosphate phosphodiesterase: 105631298, 105650454.
(3) C22963 => C22964. C22963 + H2O <=> C22964 + Unsaturated fatty acid (R13394, EC 3.1.1.-). Catalysed by post-GPI attachment to proteins factor 3: 105646200, 105648518.
(4) C22964 => C22965. Reaction R13396. No gene is listed for this step.

[Further reactions]
* (GlcN)1 (Ino(acyl)-P)1 (Man)4 (EtN)1 (P)1 + Phosphatidylethanolamine => (GlcN)1 (Ino(acyl)-P)1 (Man)4 (EtN)2 (P)2. Phosphatidylethanolamine + G00140 <=> 1,2-Diacyl-sn-glycerol + G00141 (R05923, EC 2.7.-.-). Catalysed by GPI ethanolamine phosphate transferase 2/3 subunit F: 105630290.
* (GlcN)1 (Ino(acyl)-P)1 (Man)4 (EtN)2 (P)2 + Phosphatidylethanolamine => (GlcN)1 (Ino(acyl)-P)1 (Man)4 (EtN)3 (P)3. Phosphatidylethanolamine + G00141 <=> 1,2-Diacyl-sn-glycerol + G00151 (R05924, EC 2.7.-.-). Catalysed by GPI ethanolamine phosphate transferase 2/3 subunit F: 105630290; ethanolamine phosphate transferase 2 subunit G: 105641676.
* C22972 => Hexadecanoic acid + C22966. C22972 + H2O <=> C22966 + Hexadecanoic acid (R12687, EC 3.-.-.-). Catalysed by GPI inositol-deacylase: 105644225, 105638935.

[Other genes on the map]
* 105633967: glycosylphosphatidylinositol anchor attachment 1 protein isoform X1 [K05289]
* 105647720: putative GPI-anchor transamidase [K05290]
* 105644373: GPI transamidase component PIG-S [K05291]
* 105644378: GPI transamidase component PIG-T [K05292]
* 105645870: phosphatidylinositol glycan anchor biosynthesis class U protein isoform X1 [K05293]

This pathway is Glycosylphosphatidylinositol (GPI)-anchor biosynthesis - Jatropha curcas (Barbados nut).
KEGG pathway jcu00563
Class: Metabolism > Glycan biosynthesis and metabolism
